# D-Amino acid metabolism - Roseovarius mucosus
KEGG pathway rmm00470
Organism: Roseovarius mucosus (Prokaryotes > Bacteria > Alphaproteobacteria > Roseovarius)
Genes are placed on KEGG's reference pathway by orthology. The organism may not use every step.
Only part of this genome's gene assignments is listed here.
Class: Metabolism > Metabolism of other amino acids

Reactions:
* 1-Pyrroline-4-hydroxy-2-carboxylate => 2,5-Dioxopentanoate. 1-Pyrroline-4-hydroxy-2-carboxylate + H2O <=> 2,5-Dioxopentanoate + Ammonia (R02280, EC 3.5.4.22). Catalysed by 1-pyrroline-4-hydroxy-2-carboxylate deaminase: dapA (ROSMUCSMR3_03767).
* D-Arginine => 5-Guanidino-2-oxopentanoate. D-Arginine + Acceptor + H2O <=> 5-Guanidino-2-oxopentanoate + Ammonia + Reduced acceptor (R11018, EC 1.4.99.6). Catalysed by D-arginine dehydrogenase: dauA (ROSMUCSMR3_01932).
* D-Ornithine <=> 5-Amino-2-oxopentanoic acid. D-Ornithine + 2-Oxo acid <=> 5-Amino-2-oxopentanoic acid + D-Amino acid (R02459, EC 2.6.1.21). Catalysed by D-alanine transaminase: dat (ROSMUCSMR3_02152).
* D-Arginine <=> 5-Guanidino-2-oxopentanoate. D-Arginine + 2-Oxo acid <=> 5-Guanidino-2-oxopentanoate + D-Amino acid (R02924, EC 2.6.1.21). Catalysed by D-alanine transaminase: dat.
* L-Alanine <=> D-Alanine (R00401, EC 5.1.1.1). Catalysed by alanine racemase: dadX (ROSMUCSMR3_00156).
* D-Alanine <=> Pyruvate. D-Alanine + 2-Oxoglutarate <=> Pyruvate + D-Glutamate (R01148, EC 2.6.1.21). Catalysed by D-alanine transaminase: dat.
* D-Alanine => D-Alanyl-D-alanine. ATP + 2 D-Alanine <=> ADP + Orthophosphate + D-Alanyl-D-alanine (R01150, EC 6.3.2.4). Catalysed by D-alanine-D-alanine ligase: ddlB (ROSMUCSMR3_01026).
* D-Alanine <=> Pyruvate. D-Amino acid + Pyruvate <=> 2-Oxo acid + D-Alanine (R01344, EC 2.6.1.21). Catalysed by D-alanine transaminase: dat.
* L-Aspartate <=> D-Aspartate (R00491, EC 5.1.1.13). Catalysed by aspartate racemase: ROSMUCSMR3_00081.
* D-Glutamine => D-Glutamate. D-Glutamine + H2O <=> D-Glutamate + Ammonia (R01579, EC 3.5.1.2). Catalysed by glutaminase: glsA (ROSMUCSMR3_00836); phosphoribosylformylglycinamidine synthase subunit PurQ / glutaminase: purQ (ROSMUCSMR3_00057).
* D-Glutamate => UDP-N-acetylmuramoyl-L-alanyl-D-glutamate. ATP + UDP-N-acetylmuramoyl-L-alanine + D-Glutamate <=> ADP + Orthophosphate + UDP-N-acetylmuramoyl-L-alanyl-D-glutamate (R02783, EC 6.3.2.9). Catalysed by UDP-N-acetylmuramoylalanine--D-glutamate ligase: murD (ROSMUCSMR3_01063).
* N-Acetyl-D-glutamate <=> N-Acetyl-L-glutamate (R13097, EC 5.1.1.25). Catalysed by L-Ala-D/L-Glu epimerase / N-acetyl-D-glutamate racemase: ycjG (ROSMUCSMR3_02151).
* L-Glutamate <=> D-Glutamate (R00260, EC 5.1.1.3). Catalysed by glutamate racemase: murI (ROSMUCSMR3_00549).
* D-Phenylalanine => Phenylpyruvate. D-Phenylalanine + H2O + Quinone <=> Phenylpyruvate + Ammonia + Hydroquinone (R01374, EC 1.4.5.1). Catalysed by D-amino-acid dehydrogenase: dadA1 (ROSMUCSMR3_04229).
* D-Phenylalanine <=> Phenylpyruvate. D-Phenylalanine + 2-Oxoglutarate <=> Phenylpyruvate + D-Glutamate (R01582, EC 2.6.1.21). Catalysed by D-alanine transaminase: dat.
* LL-2,6-Diaminoheptanedioate <=> meso-2,6-Diaminoheptanedioate (R02735, EC 5.1.1.7). Catalysed by diaminopimelate epimerase: dapF (ROSMUCSMR3_03082).
* meso-2,6-Diaminoheptanedioate => L-Lysine. meso-2,6-Diaminoheptanedioate <=> L-Lysine + CO2 (R00451, EC 4.1.1.20). Catalysed by diaminopimelate decarboxylase: lysA (ROSMUCSMR3_01951).
* D-Lysine => 6-Amino-2-oxohexanoate. D-Lysine + 2-Oxo acid <=> 6-Amino-2-oxohexanoate + D-Amino acid (R02851, EC 2.6.1.21). Catalysed by D-alanine transaminase: dat.
